Organism: Mus musculus
Source: Rat Genome Database disease ontology annotations
Evidence codes: ISO sequence orthology

Genes annotated directly (1):
- Bgn (biglycan): ISO from CTD; ISO from OMIM; ISO from ClinVar PMID:25741868

Further genes annotated to more specific terms (1):
Aifm1

Disease: X-linked spondyloepimetaphyseal dysplasia
A spondyloepimetaphyseal dysplasia that has material basis in hemizygous mutation in BGN on chromosome Xq28.
Identifier: DOID:0112150
Synonyms: SEMDX; SEMD, X-Linked
Parent terms: is a X-linked recessive disease; is a spondyloepimetaphyseal dysplasia
Child terms with annotated genes: X-linked Spondyloepimetaphyseal Dysplasia with Hypomyelinating Leukodystrophy (1)
